A KEGG organism pathway
Organism: Stigmatella aurantiaca (Prokaryotes > Bacteria > Myxococcota > Stigmatella)
Projected from a reference pathway through KEGG orthologs, so not all of it need apply to this organism.

[Reactions]
  dTDP-glucose => dTDP-4-oxo-6-deoxy-D-glucose. dTDP-glucose <=> dTDP-4-oxo-6-deoxy-D-glucose + H2O (R06513, EC 4.2.1.46). Catalysed by dTDP-glucose 4,6-dehydratase: rfbB (STAUR_3549), STAUR_4027.

[Other genes on the map]
  STAUR_4277: Glycosyltransferase [K16444; EC 2.4.1.310]

This pathway is Biosynthesis of vancomycin group antibiotics - Stigmatella aurantiaca.
KEGG pathway sur01055
Class: Metabolism > Metabolism of terpenoids and polyketides
